A KEGG organism pathway
Organism: Dipodomys ordii (Ord's kangaroo rat) (Eukaryotes > Animals > Mammals > Rodents)
Genes are placed on KEGG's reference pathway by orthology. The organism may not use every step.

## Interactions and regulation (reference wiring, genes placed by orthology)
  Casp3 activates Xkr9 group (Xkr9, Xkr4, Xkr7, Xkr6).
  Casp3 inhibits Atp8a1 group (Atp8a1, Atp11a, Atp11c, Atp11b, 106000803 [DRS2], 106000805 [DRS2]).
  Xkr9 group binds Bsg.
  Xkr9 group changes state to Phosphatidylserine.
  Phosphatidylserine binds Mfge8, Gas6, Pros1, Adgrb1, Timd4/Havcr1/Havcr2, Ager and Stab1/Stab2.
  Mfge8 binds Itgav.
  Itgav binds Itgb3/105987905 [ITGB5].
  Itgb3/105987905 [ITGB5] binds Ptk2.
  Ptk2 phosphorylates Bcar1.
  Bcar1 binds Crk/Crkl.
  Crk/Crkl activates Dock1 by binding.
  Dock1 activates Rac1.
  Rac1 activates Abca1.
  Gas6 binds Mertk, Axl and Tyro3.
  Mertk indirectly activates Mapk3/Mapk1.
  Mapk3/Mapk1 indirectly induces expression of Ptgs2 and Atp2a1/Atp2a3/Atp2a2.
  Ptgs2 indirectly activates Prostaglandin E2.
  Prostaglandin E2 activates Ptger2/Ptger4.
  Ptger2/Ptger4 indirectly activates Creb1.
  Creb1 induces expression of Tgfb1.
  Atp2a1/Atp2a3/Atp2a2 indirectly inhibits Camk2d group (Camk2d, Camk2a, Camk2g, Camk2b).
  Camk2d group phosphorylates Mapk13/Mapk14/105992729 [P38].
  Mapk13/Mapk14/105992729 [P38] phosphorylates Mapkapk2.
  Mapkapk2 changes state to Alox5 (phosphorylation).
  Axl binds Elmo1.
  Elmo1 binds Dock1.
  Tyro3 binds Elmo1.
  Pros1 binds Mertk and Tyro3.
  Adgrb1 binds Elmo1.
  Timd4/Havcr1/Havcr2 activates Rac1.
  Ager binds Rac1.
  Stab1/Stab2 binds Gulp1.
  Gulp1 activates Rac1.
  Atp8a1 group binds Cdc50b/Cdc50a/105991449 [TMEM30].
  Atp8a1 group changes state to Phosphatidylserine.
  ATP binds P2ry2/P2ry6/P2ry12.
  UTP binds P2ry2/P2ry6/P2ry12.
  Sphingosine 1-phosphate binds S1pr1.
  S1pr1 activates Nfatc2 group (Nfatc2, Nfatc1, Nfatc3, Nfatc4).
  Nfatc2 group induces expression of Hif1a/Arnt.
  Hif1a/Arnt induces expression of Epo.
  Epo binds Epor.
  Epor activates Jak2.
  Jak2 phosphorylates Mapk3/Mapk1.
  Mapk3/Mapk1 activates Cebpb.
  Cebpb induces expression of Pparg.
  Pparg binds Rxra.
  Pparg induces expression of Mertk, Gas6, Mfge8 and Cd36.
  Cx3cl1 binds Cx3cr1.
  Cx3cr1 indirectly induces expression of Mertk.
  Thbs1 binds Cd36.
  Cd36 indirectly activates Map2k1/Map2k2.
  Map2k1/Map2k2 phosphorylates Mapk3/Mapk1.
  Ano6 group (Ano6, Ano3, Ano4, Ano5, Ano9) changes state to Phosphatidylserine.
  Calr/105989921 [CALR] binds Lrp1 and C1qa/C1qb/C1qc.
  C1qa/C1qb/C1qc binds Lrp1 and Scarf1.
  Lrp1 binds Gulp1.
  Scarf1 binds Gulp1.
  Cd24 binds Siglec11.
  Siglec11 activates Ptpn6 and Ptpn11.
  Pecam1 binds Pecam1.
  Pecam1 activates Ptpn6.
  Adam17/Adam10/Adam9 inhibits Mertk.
  Megf11/Megf10 binds C1qa/C1qb/C1qc and Gulp1.
  Rab5a/Rab5b/Rab5c binds Tgfbrap1 group (Tgfbrap1, Vps8, Vps11, Vps16, Vps18, Vps33a).
  S-Adenosyl-L-methionine activates Dnmt3a.
  Dnmt3a indirectly inhibits Dusp5 group (Dusp5, Dusp2, Dusp4, Dusp16, Dusp7, 106002910 [DUSP2S]).
  Dusp5 group inhibits Mapk3/Mapk1.
  NAD+ activates Sirt1.
  Sirt1 activates Pbx1.
  Pbx1 induces expression of Il10.
  Slc66a1 changes state to L-Arginine.
  Vps11 group (Vps11, Vps16, Vps18, Vps33a, Vps39, Vps41) binds Rab7a/Rab7b.
  105986325 [LIPA]/105986326 [LIPA]/105986330 [LIPA] activates Nr1h3/Nr1h2 and Ppard/Pparg.
  Nr1h3/Nr1h2 induces expression of 105983203 [ALOX15]/105983296 [ALOX15]/105983343 [ALOX15], Abca1 and Tgfb1.
  Pla2g15 activates Ppard/Pparg.

## Genes
  105993168: cytochrome b-c1 complex subunit Rieske, mitochondrial [K00411; EC 7.1.1.8]
  105983203: arachidonate 15-lipoxygenase-like [K00460; EC 1.13.11.33]
  105983296: arachidonate 15-lipoxygenase-like [K00460; EC 1.13.11.33]
  105983343: arachidonate 15-lipoxygenase-like isoform X1 [K00460; EC 1.13.11.33]
  Alox5 (106001013): arachidonate 5-lipoxygenase [K00461; EC 1.13.11.34]
  105986325: lysosomal acid lipase/cholesteryl ester hydrolase-like [K01052; EC 3.1.1.13]
  105986326: lysosomal acid lipase/cholesteryl ester hydrolase-like [K01052; EC 3.1.1.13]
  105986330: lysosomal acid lipase/cholesteryl ester hydrolase-like [K01052; EC 3.1.1.13]
  105980798: caspase-1-like isoform X1 [K01370; EC 3.4.22.36]
  Arg2 (105986096): arginase-2, mitochondrial [K01476; EC 3.5.3.1]
  Arg1 (105993532): arginase-1 isoform X1 [K01476; EC 3.5.3.1]
  Odc1 (105983763): ornithine decarboxylase [K01581; EC 4.1.1.17]
  105988770: antizyme inhibitor 2-like [K01581; EC 4.1.1.17]
  Casp3 (105992928): caspase-3 [K02187; EC 3.4.22.56]
  Panx1 (105995140): pannexin-1 [K03443]
  Pros1 (105991425): protein S [K03908]
  C1qa (105998214): complement C1q subcomponent subunit A [K03986]
  C1qb (106000031): complement C1q subcomponent subunit B [K03987]
  C1qc (106000041): complement C1q subcomponent subunit C [K03988]
  Cx3cr1 (105996192): CX3C chemokine receptor 1 [K04192]
  Ptger2 (105982609): prostaglandin E receptor 2 [K04259]
  Ptger4 (105987330): prostaglandin E receptor 4 [K04261]
  P2ry2 (105984114): P2Y purinoceptor 2 [K04269]
  P2ry6 (105983872): P2Y purinoceptor 6 [K04272]
  S1pr1 (105997117): sphingosine 1-phosphate receptor 1 [K04288]
  P2ry12 (105995986): P2Y purinoceptor 12 [K04298]
  Map2k1 (105981136): dual specificity mitogen-activated protein kinase kinase 1 [K04368; EC 2.7.12.2]
  Map2k2 (105990471): dual specificity mitogen-activated protein kinase kinase 2 [K04369; EC 2.7.12.2]
  Mapk3 (105981830): mitogen-activated protein kinase 3 [K04371; EC 2.7.11.24]
  Mapk1 (105997225): mitogen-activated protein kinase 1 [K04371; EC 2.7.11.24]
  Rac1 (105990882): ras-related C3 botulinum toxin substrate 1 [K04392]
  Casp7 (105986773): caspase-7 [K04397; EC 3.4.22.60]
  Crk (105985676): adapter molecule crk [K04438]
  Crkl (105997164): crk-like protein [K04438]
  105992729: mitogen-activated protein kinase 12 [K04441; EC 2.7.11.24]
  Mapk13 (105995746): mitogen-activated protein kinase 13 [K04441; EC 2.7.11.24]
  Mapk14 (105995771): mitogen-activated protein kinase 14 isoform X1 [K04441; EC 2.7.11.24]
  Mapkapk2 (105986431): MAP kinase-activated protein kinase 2 [K04443; EC 2.7.11.1]
  Nfatc1 (105992999): nuclear factor of activated T-cells, cytoplasmic 1 [K04446]
  Jak2 (105987218): tyrosine-protein kinase JAK2 [K04447; EC 2.7.10.2]
  Dusp5 (105986771): dual specificity protein phosphatase 5 [K04459; EC 3.1.3.16, 3.1.3.48]
  Dusp2 (105988212): dual specificity protein phosphatase 2 [K04459; EC 3.1.3.16, 3.1.3.48]
  Dusp4 (105991980): dual specificity protein phosphatase 4 [K04459; EC 3.1.3.16, 3.1.3.48]
  Dusp16 (105992288): dual specificity protein phosphatase 16 [K04459; EC 3.1.3.16, 3.1.3.48]
  Dusp7 (105994535): dual specificity protein phosphatase 7 [K04459; EC 3.1.3.16, 3.1.3.48]
  106002910: dual specificity protein phosphatase 8-like [K04459; EC 3.1.3.16, 3.1.3.48]
  Ppard (105995757): peroxisome proliferator-activated receptor delta isoform X1 [K04504]
  Camk2d (105991220): calcium/calmodulin-dependent protein kinase type II subunit delta isoform X1 [K04515; EC 2.7.11.17]
  Camk2a (105992583): calcium/calmodulin-dependent protein kinase type II subunit alpha isoform X1 [K04515; EC 2.7.11.17]
  Camk2g (105992642): calcium/calmodulin-dependent protein kinase type II subunit gamma [K04515; EC 2.7.11.17]
  Camk2b (105998261): calcium/calmodulin-dependent protein kinase type II subunit beta [K04515; EC 2.7.11.17]
  Lrp1 (105989051): low-density lipoprotein receptor-related protein 1 (alpha-2-macroglobulin receptor) [K04550]
  Adgrb1 (105992314): adhesion G protein-coupled receptor B1 [K04596]
  Sphk2 (105994375): sphingosine kinase 2 [K04718; EC 2.7.1.91]
  Sphk1 (106001315): sphingosine kinase 1 [K04718; EC 2.7.1.91]
  Epor (105999094): erythropoietin receptor [K05079]
  Axl (106000883): tyrosine-protein kinase receptor UFO [K05115; EC 2.7.10.1]
  Tyro3 (105981003): tyrosine-protein kinase receptor TYRO3 [K05116; EC 2.7.10.1]
  Mertk (105988169): tyrosine-protein kinase Mer [K05117; EC 2.7.10.1]
  Epo (105997322): erythropoietin [K05437]
  Il10 (105986462): interleukin 10 [K05443]
  Gas6 (105990347): growth arrest-specific 6 [K05464]
  Cx3cl1 (105994428): C-X3-C motif chemokine 1 [K05508]
  Abca1 (105990807): ATP-binding cassette, subfamily A (ABC1), member 1 [K05641]
  Ptpn6 (105991072): tyrosine-protein phosphatase non-receptor type 6 [K05697; EC 3.1.3.48]
  Ptk2 (105992308): focal adhesion kinase 1 [K05725; EC 2.7.10.2]
  Bcar1 (105983092): breast cancer anti-estrogen resistance 1 [K05726]
  Atp2a1 (105981966): sarcoplasmic/endoplasmic reticulum calcium ATPase 1 isoform X1 [K05853; EC 7.2.2.10]
  Atp2a3 (105983463): sarcoplasmic/endoplasmic reticulum calcium ATPase 3 isoform X1 [K05853; EC 7.2.2.10]
  Atp2a2 (105990638): sarcoplasmic/endoplasmic reticulum calcium ATPase 2 [K05853; EC 7.2.2.10]
  Creb1 (105980592): cyclic AMP-responsive element-binding protein 1 isoform X1 [K05870]
  Adam17 (105983695): disintegrin and metalloproteinase domain-containing protein 17 [K06059; EC 3.4.24.86]
  Pla2g15 (105982879): group XV phospholipase A2 [K06129; EC 3.1.1.5]
  Cd36 (105992945): CD36 antigen [K06259]
  Cd47 (105994906): CD47 antigen (Rh-related antigen, integrin-associated signal transducer) [K06266]
  Cd24 (105988201): CD24 antigen [K06469]
  Pecam1 (106001472): platelet/endothelial cell adhesion molecule [K06471]
  Itgav (105995249): integrin alpha-V [K06487]
  Itgb3 (105998521): integrin beta-3 [K06493]
  Bsg (105990446): basigin [K06535]
  105987905: integrin beta 5 [K06588]
  Adam10 (105980955): disintegrin and metalloproteinase domain-containing protein 10 [K06704; EC 3.4.24.81]
  Siglec11 (105994265): sialic acid-binding Ig-like lectin 11 isoform X1 [K06749]
  Adam9 (105991649): disintegrin and metalloproteinase domain-containing protein 9 [K06834; EC 3.4.24.-]
  Ptpn11 (105990684): tyrosine-protein phosphatase non-receptor type 11 isoform X1 [K07293; EC 3.1.3.48]
  Slc2a1 (105986152): MFS transporter, SP family, solute carrier family 2 (facilitated glucose transporter), member 1 [K07299]
  Rab14 (105996159): Ras-related protein Rab-14 [K07881]
  Rab5a (105989904): Ras-related protein Rab-5A [K07887]
  Rab5b (105989794): Ras-related protein Rab-5B [K07888]
  Rab5c (106003222): Ras-related protein Rab-5C [K07889]
  Rab7a (105997803): ras-related protein Rab-7a isoform X1 [K07897; EC 3.6.5.2]
  Rab7b (105986466): Ras-related protein Rab-7B [K07898]
  Rab17 (105980360): Ras-related protein Rab-17 [K07909]
  105989921: calreticulin-like [K08057]
  Calr (105999258): calreticulin [K08057]
  Slc16a1 (105991862): MFS transporter, MCT family, solute carrier family 16 (monocarboxylic acid transporters), member 1 [K08179]
  105991954: MFS transporter, MCT family, solute carrier family 16 (monocarboxylic acid transporters), member 1 [K08179]
  Hif1a (105985239): hypoxia-inducible factor 1-alpha [K08268]
  Gpr132 (105986210): G protein-coupled receptor 132 [K08426]
  Rxra (105995651): retinoic acid receptor RXR-alpha [K08524]
  Pparg (105981285): peroxisome proliferator-activated receptor gamma [K08530]
  Nr1h2 (105994270): oxysterols receptor LXR-beta [K08535]
  Nr1h3 (105996055): oxysterols receptor LXR-alpha isoform X1 [K08536]
  Cpt1a (105989222): carnitine O-palmitoyltransferase 1, liver isoform [K08765; EC 2.3.1.21]
  Arnt (105984727): aryl hydrocarbon receptor nuclear translocator [K09097]
  Pbx1 (105989664): pre-B-cell leukemia transcription factor 1 isoform X1 [K09355]
  Cebpb (106002965): CCAAT\/enhancer-binding protein beta [K10048]
  Ch25h (105986298): cholesterol 25-hydroxylase [K10223; EC 1.14.99.38]
  Sirt1 (105986341): NAD-dependent protein deacetylase sirtuin-1 [K11411; EC 2.3.1.286]
  Ptgs2 (105989626): prostaglandin G/H synthase 2 [K11987; EC 1.14.99.1]
  Elmo1 (106000819): engulfment and cell motility protein 1 [K12366]
  Sgk1 (105993569): serine/threonine-protein kinase Sgk1 isoform X1 [K13302; EC 2.7.11.1]
  Tgfb1 (106000874): transforming growth factor beta-1 [K13375]
  Dock1 (105989761): dedicator of cytokinesis protein 1 [K13708]
  Atp8a1 (105980295): phospholipid-transporting ATPase IA isoform X1 [K14802; EC 7.6.2.1]
  106000803: phospholipid-transporting ATPase IB [K14802; EC 7.6.2.1]
  106000805: LOW QUALITY PROTEIN: phospholipid-transporting ATPase IB-like [K14802; EC 7.6.2.1]
  Pla2g6 (105991995): 85/88 kDa calcium-independent phospholipase A2 [K16343; EC 3.1.1.4]
  Thbs1 (105981135): thrombospondin-1 [K16857]
  Mfge8 (105982514): lactadherin [K17253]
  Nfatc2 (105991681): nuclear factor of activated T-cells, cytoplasmic 2 isoform X1 [K17332]
  Nfatc3 (105983087): nuclear factor of activated T-cells, cytoplasmic 3 isoform X1 [K17333]
  Nfatc4 (105992472): nuclear factor of activated T-cells, cytoplasmic 4 isoform X1 [K17334]
  Dnmt3a (105983697): DNA (cytosine-5)-methyltransferase 3A [K17398; EC 2.1.1.37]
  Stab2 (105987733): stabilin-2 [K19013]
  Stab1 (105996572): stabilin-1 [K19020]
  Ano5 (105988144): anoctamin-5 [K19480]
  Ano3 (105988072): anoctamin-3 [K19498]
  Ano4 (105988279): anoctamin-4 [K19499]
  Ano6 (105987454): anoctamin-6 [K19500]
  Ano9 (105998602): anoctamin-9 [K19503]
  Cpt1b (105992747): carnitine O-palmitoyltransferase 1, muscle isoform [K19523; EC 2.3.1.21]
  Cpt1c (105994155): carnitine O-palmitoyltransferase 1, brain isoform [K19524; EC 2.3.1.21]
  Ager (105999851): receptor for advanced glycosylation end products [K19722]
  Tgfbrap1 (105999638): vacuolar protein sorting-associated protein 3 [K20177]
  Vps8 (105998350): vacuolar protein sorting-associated protein 8 [K20178]
  Vps11 (105980857): vacuolar protein sorting-associated protein 11 [K20179]
  Vps16 (105981668): vacuolar protein sorting-associated protein 16 [K20180]
  Vps18 (105981190): vacuolar protein sorting-associated protein 18 [K20181]
  Vps33a (105990705): vacuolar protein sorting-associated protein 33A [K20182]
  Vps39 (105981147): Vam6/Vps39-like protein vacuolar protein sorting-associated protein 39 [K20183]
  Vps41 (105998318): vacuolar protein sorting-associated protein 41 [K20184]
  Havcr1 (105996683): hepatitis A virus cellular receptor 1 [K20413]
  Havcr2 (105996684): hepatitis A virus cellular receptor 2 [K20414]
  Gulp1 (105994426): PTB domain-containing engulfment adapter protein 1 [K23285]
  Slc66a1 (105999232): solute carrier family 66 (lysosomal lysine-arginine transporter), member 1 [K23678]
  Megf11 (105981035): multiple epidermal growth factor-like domains protein 10/11 [K24068]
  Megf10 (105985126): multiple epidermal growth factor-like domains protein 10/11 [K24068]
  Scarf1 (105985768): scavenger receptor class F member 1 [K24318]
  Xkr4 (105980405): XK-related protein 4/6/7 [K26811]
  Xkr7 (105981478): XK-related protein 4/6/7 [K26811]
  Xkr6 (105991547): XK-related protein 4/6/7 [K26811]
  Xkr9 (105994793): XK-related protein 9 [K26814]
  Atp11a (105990354): probable phospholipid-transporting ATPase IH [K26934; EC 7.6.2.1]
  Atp11c (105992886): phospholipid-transporting ATPase IG isoform X1 [K26934; EC 7.6.2.1]
  Atp11b (105998370): probable phospholipid-transporting ATPase IF isoform X1 [K26934; EC 7.6.2.1]
  Cdc50b (105984040): cell cycle control protein 50 [K26935]
  105991449: cell cycle control protein 50 [K26935]
  Cdc50a (105999161): cell cycle control protein 50 [K26935]
  Timd4 (105996731): T-cell immunoglobulin and mucin domain-containing protein 4 [K26936]

This pathway is Efferocytosis - Dipodomys ordii (Ord's kangaroo rat).
KEGG pathway dord04148
Class: Cellular Processes > Transport and catabolism
